# Streptococcus sobrinus NCTC10921

Carbohydrate-active enzymes of this genome, by CAZy family (locus or protein name [GenBank protein]).
Taxonomy ID: 1310
Lineage: cellular organisms; Bacteria; Bacillati; Bacillota; Bacilli; Lactobacillales; Streptococcaceae; Streptococcus
Glycoside Hydrolases (GH) in 29 proteins; GlycosylTransferases (GT) in 25 proteins; Carbohydrate Esterases (CE) in 2 proteins; Carbohydrate-Binding Modules (CBM) in 9 proteins

GH1
  NCTC10921_01054 (BglA) (fragment) [SQG20069.1]
  NCTC10921_00788 (LacG) [SQG19691.1]
  NCTC10921_00759 (Bglh_1) (fragment) [SQG19640.1]
  NCTC10921_01111 (Bglh_2) [SQG20173.1]
GH13
  NCTC10921_01966 (TreA) [SQG21647.1]
  NCTC10921_00776 (DexB) [SQG19670.1]
  NCTC10921_00774 (GtfA) (fragment) [SQG19666.1]
  NCTC10921_01669 [SQG21159.1]
  NCTC10921_01271 (MalL) [SQG20398.1]
GH23
  NCTC10921_01059 [SQG20079.1]
GH25
  NCTC10921_00744 (AtlA) [SQG19615.1]
  NCTC10921_01653 [SQG21093.1]
GH31
  NCTC10921_00729 (YicI) [SQG19588.1]
GH32
  NCTC10921_00419 (SacA) [SQG18985.1]
GH33
  NCTC10921_01416 (NanB) [SQG20675.1]
GH66
  NCTC10921_01977 (DeX) [SQG21669.1]
GH70
  NCTC10921_00821 (Gtfc_2) [SQG19750.1]
  NCTC10921_00831 (Gtfc_3) [SQG19771.1]
  NCTC10921_00822 (Gtfb1_2) [SQG19752.1]
  NCTC10921_01130 (GtfB) [SQG20208.1]
  NCTC10921_00811 (Gtfb1_1) [SQG19733.1]
GH73
  NCTC10921_00199 (LytG) [SQG18590.1]
  NCTC10921_01431 (AlyS) [SQG20711.1]
GH77
  NCTC10921_01887 (MalQ) [SQG21490.1]
GH87
  NCTC10921_01976 [SQG21667.1]
GHnc
  NCTC10921_02058 (IsaA) [SQG21820.1]
GT2
  NCTC10921_00707 (KfoC) [SQG19556.1]
  NCTC10921_00704 (RgpB) [SQG19553.1]
  NCTC10921_00977 [SQG19941.1]
  NCTC10921_00712 (Yfdh_2) [SQG19562.1]
  NCTC10921_00701 (Yfdh_1) [SQG19550.1]
GT4
  NCTC10921_01666 (MgtA) [SQG21153.1]
  NCTC10921_00733 (TagE) [SQG19594.1]
  NCTC10921_00703 (RgpA) [SQG19552.1]
  NCTC10921_01667 [SQG21155.1]
  NCTC10921_00978 (PimB) [SQG19942.1]
GT5
  NCTC10921_00856 (GlgA) [SQG19804.1]
GT8
  NCTC10921_00734 [SQG19596.1]
GT28
  NCTC10921_00602 (MurG) [SQG19312.1]
GT35
  NCTC10921_00857 (MalP) [SQG19806.1]
  NCTC10921_01886 (GlgP) [SQG21488.1]
GT51
  NCTC10921_00154 (PbpD) [SQG18479.1]
  NCTC10921_01898 (Pbp2A) [SQG21514.1]
  NCTC10921_00334 (PonA) [SQG18821.1]
GT111
  NCTC10921_00972 (WciB) [SQG19936.1]
GT113
  NCTC10921_00982 (WefE) [SQG19948.1]
  NCTC10921_00981 [SQG19946.1]
GT119
  NCTC10921_01527 (FtsW) [SQG20877.1]
  NCTC10921_01364 (RodA) [SQG20549.1]
GT131
  NCTC10921_00976 [SQG19940.1]
GTnc
  NCTC10921_00974 (EpsK) [SQG19938.1]
CE4
  NCTC10921_00752 (XynD) [SQG19628.1]
CE9
  NCTC10921_00389 (NagA) [SQG18935.1]
CBM13+CBM13
  NCTC10921_00713 [SQG19563.1]
CBM41+CBM48+GH13
  NCTC10921_00852 (Pulα-1) (fragment) [SQG19800.1]
CBM48+GH13
  NCTC10921_00853 (GlgB) [SQG19801.1]
CBM50
  NCTC10921_00069 [SQG18312.1]
  NCTC10921_00315 (Sle1) [SQG18783.1]
  NCTC10921_01568 [SQG20921.1]
  NCTC10921_02059 (YocH) [SQG21822.1]
CBM66+GH32+CBM66
  NCTC10921_01145 (FruA) [SQG20235.1]